Organism: Chryseobacterium oranimense. Proteins placed by automatic annotation (unreviewed entries).

Sub-pathway: 7,8-diaminononanoate from 8-amino-7-oxononanoate (SAM route)
Step 1 of 1: adenosylmethionine--8-amino-7-oxononanoate transaminase (EC 2.6.1.62). Genes: bioA (SAMN05421866_2386, A0A1M5RH04)
  (8S)-8-amino-7-oxononanoate + S-adenosyl-L-methionine = S-adenosyl-4-methylsulfanyl-2-oxobutanoate + (7R,8S)-7,8-diammoniononanoate [RHEA:16861]

Sub-pathway: biotin from 7,8-diaminononanoate
Step 1 of 2: dethiobiotin synthase (EC 6.3.3.3). Genes: bioD (SAMN05421866_2388, A0A1M5RIC2)
  (7R,8S)-7,8-diammoniononanoate + CO2 + ATP = (4R,5S)-dethiobiotin + ADP + phosphate + 3 H(+) [RHEA:15805]
  (7R,8S)-8-amino-7-(carboxyamino)nonanoate + ATP = (4R,5S)-dethiobiotin + ADP + phosphate + H(+) [RHEA:63684]
Step 2 of 2: biotin synthase (EC 2.8.1.6). Genes: bioB (SAMN05421866_2387, A0A1M5RI94)
  (4R,5S)-dethiobiotin + (sulfur carrier)-SH + 2 reduced [2Fe-2S]-[ferredoxin] + 2 S-adenosyl-L-methionine = (sulfur carrier)-H + biotin + 2 5'-deoxyadenosine + 2 L-methionine + 2 oxidized [2Fe-2S]-[ferredoxin] [RHEA:22060]

Pathway: biotin biosynthesis (cofactor biosynthesis) in Chryseobacterium oranimense.
